# SLC25A43
Organism: Homo sapiens

Predicted complexes listed under this subunit:
1. PROSER2, SLC25A43 [hu.MAP3]